LOC104237052 targets
Nicotiana sylvestris, PlantRegMap

Genes with the motif in their promoter (613):
LOC104209940, LOC104211810, LOC104224226, LOC104226378, LOC104226763, trnM, LOC104230793, LOC104239939, LOC104223064, LOC104227714, LOC104226427, LOC104244400, LOC104213272, LOC104246598, LOC104231198, LOC104236086, LOC104231708, LOC104234799, LOC104220727, LOC104218751, LOC104211608, LOC104236044, LOC104223828, LOC104212072, LOC104246221,
LOC104244192, LOC104231961, LOC104233493, LOC104227077, LOC104238087, LOC104247715, LOC104234922, LOC104212776, LOC104224294, LOC104226481, LOC104228239, LOC104219313, LOC104230311, TRNAQ-UUG, LOC104229154, LOC104216539, LOC104231120, trnV, LOC104225760, LOC104234466, LOC104223710, LOC104214028, LOC104221911, LOC104221436, LOC104238082,
LOC104231837, LOC104228778, LOC104242678, LOC104213838, LOC104241085, LOC104224614, LOC104229323, LOC104225075, LOC104218693, LOC104235099, LOC104245675, LOC104235373, LOC104235716, LOC104236614, LOC104220281, LOC104215939, LOC104222140, LOC104245368, LOC104231724, LOC104233707, LOC104224336, LOC104211721, LOC104223836, LOC104212027, LOC104230505,
LOC104231580, LOC104216360, LOC104219949, LOC104226707, LOC104238522, LOC104227833, LOC104245864, LOC104231918, LOC104241094, LOC104224659, LOC104230051, LOC104225125, LOC104229724, LOC104241227, LOC104213409, LOC104246186, LOC104215391, LOC104211540, LOC104246366, LOC104245877, LOC104218053, LOC104221824, LOC104230274, LOC104220736, LOC104213879,
LOC104244793, LOC104224296, LOC104220475, LOC104240069, LOC104232964, LOC104246977, LOC104217829, LOC104219693, LOC104231155, LOC104212116, LOC104227004, LOC104242641, LOC104226969, LOC104246604, LOC104228132, LOC104229470, LOC104211178, LOC104222707, LOC104227757, LOC104219346, LOC104224513, LOC104240772, LOC104228394, LOC104233804, LOC104229534,
LOC104244418, LOC104224279, LOC104235565, LOC104224390, LOC104218803, LOC104224125, LOC104239154, LOC104244160, LOC104244421, LOC104243856, LOC104247783, LOC104239113, LOC104230747, LOC104225528, LOC104230853, LOC104245757, LOC104230471, LOC104248636, LOC104220199, LOC104244035, LOC104214735, LOC104216614, LOC104213718, LOC104245669, LOC104235709,
LOC104216122, LOC104250087, LOC104243804, LOC104244655, LOC104243701, LOC104211878, LOC104215290, LOC104211108, LOC104214534, LOC104240187, LOC104247082, LOC104233601, LOC104215533, LOC104248321, LOC104231334, LOC104221477, LOC104247457, LOC104225373, LOC104249135, LOC104241324, LOC104243724, LOC104232022, LOC104229427, LOC104238472, LOC104218473,
LOC104236074, LOC104231480, LOC104215082, LOC104244732, LOC104231774, LOC104232041, LOC104236697, LOC104243137, LOC104230112, LOC104247785, LOC104225672, LOC104234403, LOC104234380, LOC104239518, LOC104236931, LOC104233083, LOC104218316, LOC104232865, LOC104228457, LOC104213675, LOC104228997, LOC104231903, LOC104245485, LOC104213270, LOC104244778,
LOC104247326, LOC104233346, LOC104231942, LOC104236054, LOC104241927, LOC104214160, LOC104232038, LOC104250169, LOC104245832, LOC104239213, LOC104216560, LOC104229441, LOC104244524, LOC104214520, LOC104216665, LOC104223296, TRNAP-UGG, LOC104235273, LOC104230106, LOC104215353, LOC104223010, LOC104239993, LOC104242563, LOC104245985, LOC104212476,
LOC104216349, LOC104243278, LOC104247900, LOC104242656, LOC104215621, LOC104233747, LOC104227396, LOC104233899, LOC104228299, LOC104236750, LOC104216604, LOC104233375, LOC104241476, LOC104241394, LOC104214715, LOC104212245, LOC104212488, LOC104246231, LOC104222498, LOC104235674, LOC104237841, LOC104210249, LOC104236774, TRNAE-UUC, LOC104235509,
LOC104224035, LOC104247494, LOC104247538, LOC104211024, LOC104230880, LOC104216617, LOC104221266, LOC104241738, LOC104213191, LOC104224693, LOC104233696, LOC104224123, LOC104212696, LOC104223703, LOC104245476, LOC104217293, LOC104216948, LOC104218847, LOC104235631, LOC104249419, LOC104235798, LOC104218525, LOC104239855, LOC104214704, LOC104229366,
LOC104219670, LOC104213007, LOC104234497, LOC104222758, LOC104215112, LOC104248608, LOC104221909, LOC104241387, LOC104220471, LOC104238262, LOC104233706, LOC104247344, LOC104234093, LOC104241580, LOC104235503, LOC104210005, LOC104236238, LOC104240803, LOC104234035, LOC104223003, LOC104219403, LOC104226708, LOC104250068, LOC104240476, LOC104209979,
LOC104243419, LOC104213866, LOC104237718, LOC104237078, LOC104231370, TRNAR-UCU, LOC104219508, LOC104235000, LOC104222293, LOC104220221, LOC104232514, LOC104223149, LOC104231932, LOC104227421, LOC104224520, LOC104227737, LOC104224199, LOC104245859, LOC104214589, LOC104234062, LOC104230769, LOC104235219, LOC104211491, LOC104224704, LOC104241846,
LOC104232869, LOC104237086, LOC104210240, LOC104225546, LOC104227495, LOC104230952, LOC104238442, LOC104244580, LOC104224287, LOC104239284, LOC104243533, LOC104230363, LOC104213445, LOC104224324, LOC104235384, LOC104242510, LOC104222928, LOC104232531, LOC104230990, LOC104239413, LOC104228749, LOC104234940, LOC104239670, LOC104220461, LOC104224236,
LOC104219219, LOC104249575, LOC104217123, LOC104247614, LOC104232414, LOC104215954, trnI, LOC104235655, LOC104233652, LOC104241251, LOC104222180, LOC104213311, LOC104222540, LOC104228464, LOC104246096, LOC104232829, LOC104244483, LOC104228840, LOC104222670, LOC104226127, LOC104223990, LOC104217668, LOC104210944, LOC104246984, LOC104221873,
LOC104229656, LOC104248043, LOC104216184, LOC104240814, LOC104237191, LOC104234691, LOC104245621, LOC104244597, LOC104230953, LOC104212956, LOC104216362, LOC104244015, LOC104243141, LOC104229007, LOC104228552, LOC104246571, LOC104224745, LOC104232863, LOC104225098, LOC104239007, LOC104213562, LOC104239522, LOC104227927, LOC104237860, TRNAD-GUC,
LOC104244278, LOC104220775, LOC104214587, LOC104218488, LOC104242285, LOC104222463, LOC104222451, LOC104239019, LOC104215863, LOC104226980, LOC104224715, LOC104225702, LOC104212256, LOC104211512, LOC104232469, LOC104242820, LOC104229585, LOC104210231, LOC104229128, LOC104238097, LOC104233238, LOC104244224, LOC104210123, LOC104238267, LOC104246719,
LOC104242360, LOC104218383, TRNAY-GUA, LOC104229530, LOC104226447, LOC104210263, LOC104215327, LOC104246383, LOC104247102, LOC104213214, LOC104241297, LOC104211293, LOC104246722, LOC104238921, LOC104228451, LOC104229632, LOC104212238, LOC104237886, LOC104232760, LOC104245254, LOC104218345, LOC104248746, LOC104236643, LOC104234363, LOC104244053,
LOC104222448, LOC104210810, LOC104245187, LOC104227537, LOC104213540, LOC104242485, LOC104231232, LOC104242536, LOC104218457, LOC104228920, LOC104219048, LOC104234097, LOC104211885, LOC104210919, LOC104220353, LOC104216254, LOC104227279, LOC104217268, LOC104245534, LOC104212600, LOC104249185, LOC104228913, LOC104214556, LOC104216908, LOC104233913,
LOC104237979, LOC104242005, LOC104247906, LOC104223602, LOC104236075, LOC104218902, LOC104243045, LOC104224600, LOC104245162, LOC104244391, LOC104235060, LOC104244476, LOC104225135, LOC104227911, TRNAV-AAC, LOC104245166, LOC104223288, LOC104214169, LOC104238468, TRNAN-GUU, LOC104244141, LOC104235361, LOC104242603, LOC104216938, LOC104226312,
LOC104240341, LOC104225923, LOC104214291, LOC104210693, LOC104235661, LOC104228863, LOC104234338, LOC104236646, LOC104229579, LOC104245149, LOC104226191, LOC104229580, LOC104247584, LOC104239539, LOC104218983, LOC104234606, LOC104216607, LOC104229479, LOC104216478, LOC104238302, LOC104231336, LOC104246996, LOC104212850, LOC104213710, LOC104218628,
LOC104235733, LOC104213905, LOC104248434, LOC104220606, LOC104225412, LOC104247719, LOC104240257, LOC104227982, LOC104236284, LOC104229190, LOC104229379, LOC104249857, LOC104224046, LOC104213561, LOC104227783, LOC104218337, LOC104218117, LOC104228695, LOC104231696, LOC104238851, LOC104231294, LOC104247295, LOC104231297, LOC104245717, LOC104247379,
LOC104219012, LOC104231970, LOC104245896, LOC104211167, LOC104234623, LOC104235594, LOC104239210, LOC104245418, LOC104219106, LOC104218969, LOC104234360, LOC104238366, LOC104226386, LOC104223577, LOC104222288, LOC104211285, LOC104241971, LOC104247572, LOC104220046, LOC104246798, LOC104221798, LOC104243805, LOC104226866, LOC104242060, LOC104231674,
LOC104236981, LOC104231941, LOC104220335, LOC104247254, LOC104221216, LOC104231583, LOC104215947, LOC104227787, LOC104236442, LOC104231562, LOC104241346, LOC104244305, LOC104238600, LOC104222018, LOC104242492, LOC104226911, LOC104217643, LOC104224320, LOC104217645, LOC104240369, LOC104236021, LOC104237808, LOC104210946, LOC104223724, LOC104222598,
LOC104242389, LOC104215365, LOC104246696, LOC104239271, LOC104249810, LOC104231913, LOC104218012, LOC104229602, LOC104217111, LOC104243028, LOC104239936, LOC104224446, LOC104211743
